Nitrogen metabolism in Ustilaginoidea virens

Class: Energy metabolism. Proteins placed by automatic annotation (unreviewed entries).

Member: glutamate synthase (NADH) (EC 1.4.1.14). Genes: UV8b_01337 (A0A8E5HKE4)
  2 L-glutamate + NAD(+) = L-glutamine + 2-oxoglutarate + NADH + H(+) [RHEA:13753]
